Pathway: Pyruvate metabolism - Cobetia amphilecti
KEGG pathway camh00620
Organism: Cobetia amphilecti (Prokaryotes > Bacteria > other Gammaproteobacteria > Cobetia)
Projected from a reference pathway through KEGG orthologs, so not all of it need apply to this organism.
Class: Metabolism > Carbohydrate metabolism

Pyruvate oxidation, pyruvate => acetyl-CoA (module M00307, complete in this genome):
1) Pyruvate + Thiamin diphosphate => 2-(alpha-Hydroxyethyl)thiamine diphosphate. Pyruvate + Thiamin diphosphate <=> 2-(alpha-Hydroxyethyl)thiamine diphosphate + CO2 (R00014, EC 1.2.4.1). Catalysed by pyruvate dehydrogenase E1 component: aceE (LCW13_14725).
2) 2-(alpha-Hydroxyethyl)thiamine diphosphate + Enzyme N6-(lipoyl)lysine <=> [Dihydrolipoyllysine-residue acetyltransferase] S-acetyldihydrolipoyllysine + Thiamin diphosphate (R03270, EC 1.2.4.1). Catalysed by pyruvate dehydrogenase E1 component: aceE.
3) [Dihydrolipoyllysine-residue acetyltransferase] S-acetyldihydrolipoyllysine <=> Acetyl-CoA + Enzyme N6-(dihydrolipoyl)lysine. Acetyl-CoA + Enzyme N6-(dihydrolipoyl)lysine <=> CoA + [Dihydrolipoyllysine-residue acetyltransferase] S-acetyldihydrolipoyllysine (R02569, EC 2.3.1.12). Catalysed by pyruvate dehydrogenase E2 component (dihydrolipoyllysine-residue acetyltransferase): aceF (LCW13_14720).
  Alternative to steps 1-3: Pyruvate => Acetyl-CoA. Pyruvate + CoA + NAD+ <=> Acetyl-CoA + CO2 + NADH + H+ (R00209, EC 1.2.1.104). Catalysed by pyruvate dehydrogenase E1 component: aceE; dihydrolipoyl dehydrogenase: LCW13_06195, lpdA (LCW13_02660); pyruvate dehydrogenase E2 component (dihydrolipoyllysine-residue acetyltransferase): aceF.
4) Enzyme N6-(dihydrolipoyl)lysine <=> Enzyme N6-(lipoyl)lysine. Enzyme N6-(dihydrolipoyl)lysine + NAD+ <=> Enzyme N6-(lipoyl)lysine + NADH + H+ (R07618, EC 1.8.1.4). Catalysed by dihydrolipoyl dehydrogenase: LCW13_06195, lpdA.

C4-dicarboxylic acid cycle, NADP - malic enzyme type (module M00172, partly present):
1) Phosphoenolpyruvate => Oxaloacetate. Orthophosphate + Oxaloacetate <=> H2O + Phosphoenolpyruvate + CO2 (R00345, EC 4.1.1.31). Catalysed by phosphoenolpyruvate carboxylase: ppc (LCW13_04795).
2) Oxaloacetate <=> (S)-Malate. Reaction R00343. No gene is listed for this step.
3) (S)-Malate <=> Pyruvate + CO2. (S)-Malate + NADP+ <=> Pyruvate + CO2 + NADPH + H+ (R00216, EC 1.1.1.40). Catalysed by malate dehydrogenase (oxaloacetate-decarboxylating)(NADP+): LCW13_15365.
4) Pyruvate <=> Phosphoenolpyruvate. Reaction R00206. No gene is listed for this step.

Further reactions:
  Acetyl-CoA <=> Acetyl phosphate. Acetyl-CoA + Orthophosphate <=> CoA + Acetyl phosphate (R00230, EC 2.3.1.8). Catalysed by phosphate acetyltransferase: pta (LCW13_12700).
  Pyruvate <=> Phosphoenolpyruvate. ATP + Pyruvate + H2O <=> AMP + Phosphoenolpyruvate + Orthophosphate (R00199, EC 2.7.9.2). Catalysed by pyruvate, water dikinase: ppsA (LCW13_12450).
  Phosphoenolpyruvate => Pyruvate. ATP + Pyruvate <=> ADP + Phosphoenolpyruvate (R00200, EC 2.7.1.40). Catalysed by pyruvate kinase: pyk (LCW13_04340).
  Acetate <=> Acetyl adenylate. ATP + Acetate <=> Diphosphate + Acetyl adenylate (R00316, EC 6.2.1.1). Catalysed by acetyl-CoA synthetase: LCW13_02870, acs (LCW13_14670).
  Acetyl adenylate <=> Acetyl-CoA. Acetyl adenylate + CoA <=> AMP + Acetyl-CoA (R00236, EC 6.2.1.1). Catalysed by acetyl-CoA synthetase: LCW13_02870, acs.
  Acetyl-CoA => Acetoacetyl-CoA. 2 Acetyl-CoA <=> CoA + Acetoacetyl-CoA (R00238, EC 2.3.1.9). Catalysed by acetyl-CoA C-acetyltransferase: LCW13_02860, LCW13_00880.
  Acetyl-CoA => (S)-Malate. (S)-Malate + CoA <=> Acetyl-CoA + H2O + Glyoxylate (R00472, EC 2.3.3.9). Catalysed by malate synthase: LCW13_00485.
  (S)-Malate <=> Pyruvate. (S)-Malate + NAD+ <=> Pyruvate + CO2 + NADH + H+ (R00214, EC 1.1.1.38). Catalysed by malate dehydrogenase (oxaloacetate-decarboxylating): LCW13_15665.
  Pyruvate => Oxaloacetate. ATP + Pyruvate + HCO3- <=> ADP + Orthophosphate + Oxaloacetate (R00344, EC 6.4.1.1). Catalysed by pyruvate carboxylase subunit A: LCW13_04305; pyruvate carboxylase subunit B: oadA (LCW13_04310).
  Pyruvate => Acetate. Pyruvate + Ubiquinone + H2O <=> Acetate + Ubiquinol + CO2 (R03145, EC 1.2.5.1). Catalysed by pyruvate dehydrogenase (quinone): LCW13_10920.
  Acetate <=> Acetyl-CoA. Succinyl-CoA + Acetate <=> Acetyl-CoA + Succinate (R10343, EC 2.8.3.18). Catalysed by succinyl-CoA:acetate CoA-transferase: LCW13_11595.
  Acetyl-CoA => Malonyl-CoA. ATP + Acetyl-CoA + HCO3- <=> ADP + Orthophosphate + Malonyl-CoA (R00742, EC 6.4.1.2). Catalysed by acetyl-CoA carboxylase, biotin carboxylase subunit: accC (LCW13_04160); acetyl-CoA carboxylase carboxyl transferase subunit alpha: accA (LCW13_15510); acetyl-CoA carboxylase carboxyl transferase subunit beta: accD (LCW13_05195); acetyl-CoA carboxylase biotin carboxyl carrier protein: accB (LCW13_04165).
  Acetyl-CoA => alpha-Isopropylmalate. alpha-Isopropylmalate + CoA <=> Acetyl-CoA + 3-Methyl-2-oxobutanoic acid + H2O (R01213, EC 2.3.3.13). Catalysed by 2-isopropylmalate synthase: LCW13_12195.
  (R)-Lactate => Pyruvate. (R)-Lactate + Acceptor <=> Pyruvate + Reduced acceptor (R00297, EC 1.1.99.6). Catalysed by D-lactate dehydrogenase: LCW13_16740.
  Oxaloacetate <=> Phosphoenolpyruvate. ATP + Oxaloacetate <=> ADP + Phosphoenolpyruvate + CO2 (R00341, EC 4.1.1.49). Catalysed by phosphoenolpyruvate carboxykinase (ATP): LCW13_12835.
  Phosphoenolpyruvate => Pyruvate. Nucleoside triphosphate + Pyruvate <=> NDP + Phosphoenolpyruvate (R02320, EC 2.7.1.40). Catalysed by pyruvate kinase: pyk.
  Oxaloacetate => Pyruvate. Oxaloacetate + 2 Sodium cation <=> Pyruvate + CO2 + 2 Sodium cation (R12212, EC 7.2.4.2). Catalysed by oxaloacetate decarboxylase (Na+ extruding) subunit alpha: oadA (LCW13_15225); oxaloacetate decarboxylase (Na+ extruding) subunit gamma: LCW13_15230; carboxybiotin decarboxylase: LCW13_15220.
  (S)-Malate <=> Fumarate. (S)-Malate <=> Fumarate + H2O (R01082, EC 4.2.1.2). Catalysed by fumarate hydratase, class I: LCW13_09695; fumarate hydratase, class II: LCW13_12055.
  (S)-Malate <=> Oxaloacetate. (S)-Malate + FAD <=> Oxaloacetate + FADH2 (R01257, EC 1.1.5.4). Catalysed by malate dehydrogenase (quinone): LCW13_13315.
  Ethanol <=> Acetaldehyde. Ethanol + NADP+ <=> Acetaldehyde + NADPH + H+ (R00746, EC 1.1.1.2). Catalysed by alcohol dehydrogenase (NADP+): LCW13_09915.
  Acetaldehyde <=> Acetate. Acetaldehyde + NAD+ + H2O <=> Acetate + NADH + H+ (R00710, EC 1.2.1.3). Catalysed by aldehyde dehydrogenase (NAD+): LCW13_07050, LCW13_10295.
  Acetaldehyde <=> Acetate. Acetaldehyde + NADP+ + H2O <=> Acetate + NADPH + H+ (R00711, EC 1.2.1.-). Catalysed by aldehyde dehydrogenase: LCW13_02525.
  Ethanol <=> Acetaldehyde. Ethanol + NAD+ <=> Acetaldehyde + NADH + H+ (R00754, EC 1.1.1.1). Catalysed by S-(hydroxymethyl)glutathione dehydrogenase / alcohol dehydrogenase: LCW13_02195; alcohol dehydrogenase, propanol-preferring: adhP (LCW13_02530).
  (R)-S-Lactoylglutathione => (R)-Lactate. (R)-S-Lactoylglutathione + H2O <=> Glutathione + (R)-Lactate (R01736, EC 3.1.2.6). Catalysed by hydroxyacylglutathione hydrolase: gloB (LCW13_08210).
  (R)-Lactaldehyde <=> Methylglyoxal. (R)-Lactaldehyde + NAD+ <=> Methylglyoxal + NADH + H+ (R02527, EC 1.1.1.79). Catalysed by glyoxylate/hydroxypyruvate reductase: LCW13_07805, LCW13_14035.
  Methylglyoxal => Pyruvate. Methylglyoxal + NAD+ + H2O <=> Pyruvate + NADH + H+ (R00203, EC 1.2.1.22). Catalysed by lactaldehyde dehydrogenase / glycolaldehyde dehydrogenase: aldA (LCW13_07070), aldA (LCW13_10410).
  (S)-Lactaldehyde => (S)-Lactate. (S)-Lactaldehyde + NAD+ + H2O <=> (S)-Lactate + NADH + H+ (R01446, EC 1.2.1.22). Catalysed by lactaldehyde dehydrogenase / glycolaldehyde dehydrogenase: aldA.
  (R)-S-Lactoylglutathione <=> Methylglyoxal. (R)-S-Lactoylglutathione <=> Glutathione + Methylglyoxal (R02530, EC 4.4.1.5). Catalysed by lactoylglutathione lyase: gloA (LCW13_04315), LCW13_06940, LCW13_01440.

Modules complete in this genome:
  Pyruvate oxidation, pyruvate => acetyl-CoA (M00307)
